# GSVIVG01016703001 targets

Organism: Vitis vinifera
Source: PlantRegMap
Method: promoter scan with the factor's binding motif, no further support

Genes with the motif in their promoter (710):
GSVIVG01000114001, GSVIVG01000121001, GSVIVG01000124001, GSVIVG01000246001, GSVIVG01000328001, GSVIVG01000352001, GSVIVG01000415001, GSVIVG01000442001, GSVIVG01000444001, GSVIVG01000512001, GSVIVG01000518001, GSVIVG01000534001, GSVIVG01000623001, GSVIVG01000642001, GSVIVG01000720001, GSVIVG01000854001, GSVIVG01000857001, GSVIVG01000975001, GSVIVG01001070001, GSVIVG01001111001, GSVIVG01001149001, GSVIVG01001192001, GSVIVG01001194001, GSVIVG01001225001, GSVIVG01001307001,
GSVIVG01001308001, GSVIVG01001349001, GSVIVG01001528001, GSVIVG01001830001, GSVIVG01001833001, GSVIVG01001887001, GSVIVG01001935001, GSVIVG01001991001, GSVIVG01002054001, GSVIVG01002108001, GSVIVG01002248001, GSVIVG01002731001, GSVIVG01002745001, GSVIVG01002790001, GSVIVG01002825001, GSVIVG01002959001, GSVIVG01003140001, GSVIVG01003141001, GSVIVG01003209001, GSVIVG01003322001, GSVIVG01003371001, GSVIVG01003424001, GSVIVG01003427001, GSVIVG01003434001, GSVIVG01003527001,
GSVIVG01003611001, GSVIVG01003662001, GSVIVG01003687001, GSVIVG01003799001, GSVIVG01003973001, GSVIVG01003988001, GSVIVG01004270001, GSVIVG01004308001, GSVIVG01004816001, GSVIVG01004893001, GSVIVG01004940001, GSVIVG01004943001, GSVIVG01004966001, GSVIVG01005382001, GSVIVG01005660001, GSVIVG01005713001, GSVIVG01005786001, GSVIVG01005970001, GSVIVG01005974001, GSVIVG01006037001, GSVIVG01006214001, GSVIVG01006222001, GSVIVG01006269001, GSVIVG01006294001, GSVIVG01006375001,
GSVIVG01006639001, GSVIVG01006653001, GSVIVG01006712001, GSVIVG01006770001, GSVIVG01006875001, GSVIVG01006978001, GSVIVG01007006001, GSVIVG01007065001, GSVIVG01007136001, GSVIVG01007183001, GSVIVG01007271001, GSVIVG01007332001, GSVIVG01007345001, GSVIVG01007375001, GSVIVG01007418001, GSVIVG01007429001, GSVIVG01007470001, GSVIVG01007545001, GSVIVG01007551001, GSVIVG01007554001, GSVIVG01007567001, GSVIVG01007583001, GSVIVG01007764001, GSVIVG01007791001, GSVIVG01007841001,
GSVIVG01007847001, GSVIVG01007889001, GSVIVG01007963001, GSVIVG01007964001, GSVIVG01008016001, GSVIVG01008046001, GSVIVG01008077001, GSVIVG01008132001, GSVIVG01008156001, GSVIVG01008161001, GSVIVG01008180001, GSVIVG01008237001, GSVIVG01008407001, GSVIVG01008475001, GSVIVG01008526001, GSVIVG01008535001, GSVIVG01008560001, GSVIVG01008603001, GSVIVG01008623001, GSVIVG01008641001, GSVIVG01008656001, GSVIVG01008693001, GSVIVG01008696001, GSVIVG01008723001, GSVIVG01008789001,
GSVIVG01008795001, GSVIVG01008809001, GSVIVG01008881001, GSVIVG01008964001, GSVIVG01008965001, GSVIVG01009040001, GSVIVG01009141001, GSVIVG01009177001, GSVIVG01009197001, GSVIVG01009267001, GSVIVG01009308001, GSVIVG01009313001, GSVIVG01009347001, GSVIVG01009361001, GSVIVG01009404001, GSVIVG01009611001, GSVIVG01009633001, GSVIVG01009737001, GSVIVG01009812001, GSVIVG01009867001, GSVIVG01009870001, GSVIVG01009916001, GSVIVG01010027001, GSVIVG01010102001, GSVIVG01010118001,
GSVIVG01010189001, GSVIVG01010333001, GSVIVG01010363001, GSVIVG01010452001, GSVIVG01010510001, GSVIVG01010535001, GSVIVG01010547001, GSVIVG01010593001, GSVIVG01010604001, GSVIVG01010707001, GSVIVG01010750001, GSVIVG01010764001, GSVIVG01010767001, GSVIVG01010778001, GSVIVG01011044001, GSVIVG01011062001, GSVIVG01011087001, GSVIVG01011107001, GSVIVG01011126001, GSVIVG01011320001, GSVIVG01011381001, GSVIVG01011395001, GSVIVG01011396001, GSVIVG01011400001, GSVIVG01011405001,
GSVIVG01011408001, GSVIVG01011508001, GSVIVG01011565001, GSVIVG01011576001, GSVIVG01011600001, GSVIVG01011625001, GSVIVG01011663001, GSVIVG01011664001, GSVIVG01011785001, GSVIVG01011788001, GSVIVG01011822001, GSVIVG01011823001, GSVIVG01011834001, GSVIVG01011926001, GSVIVG01011972001, GSVIVG01011985001, GSVIVG01012044001, GSVIVG01012148001, GSVIVG01012177001, GSVIVG01012193001, GSVIVG01012196001, GSVIVG01012224001, GSVIVG01012228001, GSVIVG01012244001, GSVIVG01012248001,
GSVIVG01012495001, GSVIVG01012572001, GSVIVG01012686001, GSVIVG01012688001, GSVIVG01012691001, GSVIVG01012731001, GSVIVG01012733001, GSVIVG01012766001, GSVIVG01012771001, GSVIVG01012942001, GSVIVG01013054001, GSVIVG01013058001, GSVIVG01013098001, GSVIVG01013124001, GSVIVG01013143001, GSVIVG01013178001, GSVIVG01013258001, GSVIVG01013271001, GSVIVG01013363001, GSVIVG01013448001, GSVIVG01013477001, GSVIVG01013538001, GSVIVG01013545001, GSVIVG01013561001, GSVIVG01013784001,
GSVIVG01013793001, GSVIVG01013798001, GSVIVG01013799001, GSVIVG01013839001, GSVIVG01013851001, GSVIVG01013870001, GSVIVG01013903001, GSVIVG01013920001, GSVIVG01014098001, GSVIVG01014154001, GSVIVG01014165001, GSVIVG01014168001, GSVIVG01014169001, GSVIVG01014186001, GSVIVG01014189001, GSVIVG01014227001, GSVIVG01014230001, GSVIVG01014243001, GSVIVG01014340001, GSVIVG01014428001, GSVIVG01014548001, GSVIVG01014602001, GSVIVG01014732001, GSVIVG01014745001, GSVIVG01015035001,
GSVIVG01015039001, GSVIVG01015046001, GSVIVG01015048001, GSVIVG01015074001, GSVIVG01015081001, GSVIVG01015096001, GSVIVG01015164001, GSVIVG01015165001, GSVIVG01015219001, GSVIVG01015278001, GSVIVG01015294001, GSVIVG01015330001, GSVIVG01015363001, GSVIVG01015407001, GSVIVG01015437001, GSVIVG01015460001, GSVIVG01015464001, GSVIVG01015488001, GSVIVG01015494001, GSVIVG01015553001, GSVIVG01015601001, GSVIVG01015630001, GSVIVG01015722001, GSVIVG01015924001, GSVIVG01016197001,
GSVIVG01016232001, GSVIVG01016245001, GSVIVG01016347001, GSVIVG01016470001, GSVIVG01016478001, GSVIVG01016524001, GSVIVG01016564001, GSVIVG01016567001, GSVIVG01016574001, GSVIVG01016693001, GSVIVG01016703001, GSVIVG01016722001, GSVIVG01016739001, GSVIVG01016750001, GSVIVG01016771001, GSVIVG01016784001, GSVIVG01016788001, GSVIVG01016817001, GSVIVG01016903001, GSVIVG01016939001, GSVIVG01016957001, GSVIVG01017032001, GSVIVG01017049001, GSVIVG01017081001, GSVIVG01017082001,
GSVIVG01017085001, GSVIVG01017110001, GSVIVG01017130001, GSVIVG01017138001, GSVIVG01017167001, GSVIVG01017206001, GSVIVG01017210001, GSVIVG01017291001, GSVIVG01017401001, GSVIVG01017420001, GSVIVG01017422001, GSVIVG01017424001, GSVIVG01017658001, GSVIVG01017699001, GSVIVG01017791001, GSVIVG01017792001, GSVIVG01017856001, GSVIVG01017918001, GSVIVG01017938001, GSVIVG01017976001, GSVIVG01017978001, GSVIVG01017991001, GSVIVG01018014001, GSVIVG01018038001, GSVIVG01018052001,
GSVIVG01018080001, GSVIVG01018085001, GSVIVG01018088001, GSVIVG01018186001, GSVIVG01018206001, GSVIVG01018276001, GSVIVG01018284001, GSVIVG01018418001, GSVIVG01018598001, GSVIVG01018629001, GSVIVG01018770001, GSVIVG01018776001, GSVIVG01018777001, GSVIVG01018815001, GSVIVG01018854001, GSVIVG01018886001, GSVIVG01018920001, GSVIVG01018942001, GSVIVG01018975001, GSVIVG01019131001, GSVIVG01019261001, GSVIVG01019278001, GSVIVG01019371001, GSVIVG01019382001, GSVIVG01019383001,
GSVIVG01019393001, GSVIVG01019423001, GSVIVG01019426001, GSVIVG01019462001, GSVIVG01019626001, GSVIVG01019812001, GSVIVG01019834001, GSVIVG01019883001, GSVIVG01019914001, GSVIVG01019931001, GSVIVG01019942001, GSVIVG01019980001, GSVIVG01020048001, GSVIVG01020167001, GSVIVG01020229001, GSVIVG01020232001, GSVIVG01020241001, GSVIVG01020265001, GSVIVG01020369001, GSVIVG01020431001, GSVIVG01020548001, GSVIVG01020549001, GSVIVG01020560001, GSVIVG01020604001, GSVIVG01020754001,
GSVIVG01020840001, GSVIVG01020842001, GSVIVG01020853001, GSVIVG01020999001, GSVIVG01021055001, GSVIVG01021159001, GSVIVG01021274001, GSVIVG01021310001, GSVIVG01021396001, GSVIVG01021436001, GSVIVG01021452001, GSVIVG01021529001, GSVIVG01021533001, GSVIVG01021542001, GSVIVG01021545001, GSVIVG01021575001, GSVIVG01021583001, GSVIVG01021657001, GSVIVG01021658001, GSVIVG01021791001, GSVIVG01021860001, GSVIVG01021922001, GSVIVG01021927001, GSVIVG01021951001, GSVIVG01022061001,
GSVIVG01022072001, GSVIVG01022097001, GSVIVG01022212001, GSVIVG01022392001, GSVIVG01022524001, GSVIVG01022598001, GSVIVG01022683001, GSVIVG01022768001, GSVIVG01022787001, GSVIVG01022931001, GSVIVG01023033001, GSVIVG01023046001, GSVIVG01023190001, GSVIVG01023200001, GSVIVG01023201001, GSVIVG01023204001, GSVIVG01023259001, GSVIVG01023498001, GSVIVG01023539001, GSVIVG01023583001, GSVIVG01023600001, GSVIVG01023713001, GSVIVG01023714001, GSVIVG01023783001, GSVIVG01023792001,
GSVIVG01023793001, GSVIVG01023795001, GSVIVG01023800001, GSVIVG01023892001, GSVIVG01023894001, GSVIVG01023957001, GSVIVG01023969001, GSVIVG01024055001, GSVIVG01024061001, GSVIVG01024207001, GSVIVG01024565001, GSVIVG01024573001, GSVIVG01024641001, GSVIVG01024643001, GSVIVG01024658001, GSVIVG01024659001, GSVIVG01024665001, GSVIVG01024729001, GSVIVG01024750001, GSVIVG01024770001, GSVIVG01024772001, GSVIVG01024785001, GSVIVG01024808001, GSVIVG01024886001, GSVIVG01024976001,
GSVIVG01025040001, GSVIVG01025077001, GSVIVG01025106001, GSVIVG01025107001, GSVIVG01025174001, GSVIVG01025191001, GSVIVG01025220001, GSVIVG01025259001, GSVIVG01025322001, GSVIVG01025364001, GSVIVG01025386001, GSVIVG01025460001, GSVIVG01025506001, GSVIVG01025507001, GSVIVG01025529001, GSVIVG01025557001, GSVIVG01025624001, GSVIVG01025657001, GSVIVG01025784001, GSVIVG01025785001, GSVIVG01025798001, GSVIVG01025818001, GSVIVG01025866001, GSVIVG01026010001, GSVIVG01026185001,
GSVIVG01026208001, GSVIVG01026267001, GSVIVG01026336001, GSVIVG01026370001, GSVIVG01026415001, GSVIVG01026418001, GSVIVG01026444001, GSVIVG01026518001, GSVIVG01026612001, GSVIVG01026710001, GSVIVG01026715001, GSVIVG01026758001, GSVIVG01026946001, GSVIVG01027026001, GSVIVG01027051001, GSVIVG01027160001, GSVIVG01027176001, GSVIVG01027197001, GSVIVG01027217001, GSVIVG01027347001, GSVIVG01027356001, GSVIVG01027409001, GSVIVG01027430001, GSVIVG01027456001, GSVIVG01027508001,
GSVIVG01027537001, GSVIVG01027564001, GSVIVG01027631001, GSVIVG01027632001, GSVIVG01027660001, GSVIVG01027667001, GSVIVG01027783001, GSVIVG01027823001, GSVIVG01027854001, GSVIVG01027890001, GSVIVG01027917001, GSVIVG01028014001, GSVIVG01028052001, GSVIVG01028071001, GSVIVG01028079001, GSVIVG01028103001, GSVIVG01028118001, GSVIVG01028220001, GSVIVG01028268001, GSVIVG01028308001, GSVIVG01028342001, GSVIVG01028386001, GSVIVG01028502001, GSVIVG01028520001, GSVIVG01028556001,
GSVIVG01028698001, GSVIVG01028746001, GSVIVG01028819001, GSVIVG01028889001, GSVIVG01028895001, GSVIVG01028951001, GSVIVG01028984001, GSVIVG01029101001, GSVIVG01029122001, GSVIVG01029202001, GSVIVG01029319001, GSVIVG01029349001, GSVIVG01029460001, GSVIVG01029559001, GSVIVG01029566001, GSVIVG01029634001, GSVIVG01029909001, GSVIVG01029939001, GSVIVG01029946001, GSVIVG01029959001, GSVIVG01030002001, GSVIVG01030049001, GSVIVG01030057001, GSVIVG01030170001, GSVIVG01030179001,
GSVIVG01030280001, GSVIVG01030436001, GSVIVG01030550001, GSVIVG01030605001, GSVIVG01030619001, GSVIVG01030701001, GSVIVG01030706001, GSVIVG01030842001, GSVIVG01031048001, GSVIVG01031066001, GSVIVG01031113001, GSVIVG01031138001, GSVIVG01031237001, GSVIVG01031265001, GSVIVG01031275001, GSVIVG01031276001, GSVIVG01031285001, GSVIVG01031353001, GSVIVG01031402001, GSVIVG01031427001, GSVIVG01031467001, GSVIVG01031524001, GSVIVG01031605001, GSVIVG01031651001, GSVIVG01031670001,
GSVIVG01031709001, GSVIVG01031710001, GSVIVG01031776001, GSVIVG01031806001, GSVIVG01031809001, GSVIVG01031818001, GSVIVG01031819001, GSVIVG01031852001, GSVIVG01031857001, GSVIVG01031868001, GSVIVG01031963001, GSVIVG01031970001, GSVIVG01031978001, GSVIVG01032000001, GSVIVG01032093001, GSVIVG01032102001, GSVIVG01032126001, GSVIVG01032134001, GSVIVG01032198001, GSVIVG01032215001, GSVIVG01032233001, GSVIVG01032350001, GSVIVG01032371001, GSVIVG01032372001, GSVIVG01032412001,
GSVIVG01032491001, GSVIVG01032502001, GSVIVG01032507001, GSVIVG01032597001, GSVIVG01032601001, GSVIVG01032656001, GSVIVG01032800001, GSVIVG01032812001, GSVIVG01032816001, GSVIVG01032835001, GSVIVG01032851001, GSVIVG01032941001, GSVIVG01032968001, GSVIVG01033005001, GSVIVG01033025001, GSVIVG01033358001, GSVIVG01033388001, GSVIVG01033496001, GSVIVG01033551001, GSVIVG01033575001, GSVIVG01033612001, GSVIVG01033614001, GSVIVG01033644001, GSVIVG01033762001, GSVIVG01033816001,
GSVIVG01033828001, GSVIVG01034163001, GSVIVG01034217001, GSVIVG01034488001, GSVIVG01034490001, GSVIVG01034547001, GSVIVG01034575001, GSVIVG01034615001, GSVIVG01034651001, GSVIVG01034712001, GSVIVG01034718001, GSVIVG01034783001, GSVIVG01034895001, GSVIVG01034978001, GSVIVG01035035001, GSVIVG01035036001, GSVIVG01035110001, GSVIVG01035135001, GSVIVG01035156001, GSVIVG01035201001, GSVIVG01035304001, GSVIVG01035420001, GSVIVG01035432001, GSVIVG01035468001, GSVIVG01035537001,
GSVIVG01035568001, GSVIVG01035620001, GSVIVG01035621001, GSVIVG01035768001, GSVIVG01035894001, GSVIVG01035901001, GSVIVG01035902001, GSVIVG01035925001, GSVIVG01035926001, GSVIVG01035942001, GSVIVG01036141001, GSVIVG01036146001, GSVIVG01036157001, GSVIVG01036337001, GSVIVG01036393001, GSVIVG01036442001, GSVIVG01036519001, GSVIVG01036593001, GSVIVG01036611001, GSVIVG01036619001, GSVIVG01036631001, GSVIVG01036699001, GSVIVG01036725001, GSVIVG01036775001, GSVIVG01036941001,
GSVIVG01036964001, GSVIVG01037071001, GSVIVG01037092001, GSVIVG01037120001, GSVIVG01037265001, GSVIVG01037392001, GSVIVG01037414001, GSVIVG01037448001, GSVIVG01037451001, GSVIVG01037566001, GSVIVG01037656001, GSVIVG01037667001, GSVIVG01037669001, GSVIVG01037711001, GSVIVG01037739001, GSVIVG01037754001, GSVIVG01037776001, GSVIVG01037905001, GSVIVG01037920001, GSVIVG01038025001, GSVIVG01038112001, GSVIVG01038116001, GSVIVG01038118001, GSVIVG01038142001, GSVIVG01038228001,
GSVIVG01038244001, GSVIVG01038252001, GSVIVG01038556001, GSVIVG01038626001, GSVIVG01038627001, GSVIVG01038641001, GSVIVG01038689001, GSVIVG01038708001, GSVIVG01038711001, GSVIVG01038713001
